Sesquiterpenoid and triterpenoid biosynthesis in Schizosaccharomyces pombe
Subsystem of ecModel_batch_improved (Yeast-Species-GEMs, ec_Schizosaccharomyces_pombe_GEM), a genome-scale metabolic model of Schizosaccharomyces pombe. It holds 3 reactions and 2 genes.

- H+ [endoplasmic reticulum] + NADH [endoplasmic reticulum] + oxygen [endoplasmic reticulum] + squalene [endoplasmic reticulum] + 0.003655 prot_Q9C1W3 [cytoplasm] -> (S)-2,3-epoxysqualene [endoplasmic reticulum] + H2O [endoplasmic reticulum] + NAD [endoplasmic reticulum]. squalene epoxidase (NAD) (No1), encoded by ERG1_SCHPO.
- H+ [endoplasmic reticulum] + NADPH [endoplasmic reticulum] + oxygen [endoplasmic reticulum] + squalene [endoplasmic reticulum] + 0.003655 prot_Q9C1W3 [cytoplasm] -> (S)-2,3-epoxysqualene [endoplasmic reticulum] + H2O [endoplasmic reticulum] + NADP(+) [endoplasmic reticulum]. squalene epoxidase (NADP) (No1), encoded by ERG1_SCHPO.
- 2 farnesyl diphosphate + H+ + NADPH + 0.00016835 prot_P36596 -> 2 diphosphate + NADP(+) + squalene in the cytoplasm. squalene synthase (No1), encoded by FDFT_SCHPO.

Genes: ERG1_SCHPO, FDFT_SCHPO